EMBL GEMs Streptomyces atratus OK008: Transport, Outer Membrane
Organism: Streptomyces atratus OK008
21 reactions and 2 genes.
The model file names no subsystems; reactions are grouped by the subsystem or pathway that their identifiers have in BiGG, VMH, KEGG or MetaCyc, so a group may be only a fragment of its pathway.

1. Ketogluconate transport via diffusion  extracellular to periplasm
   2-Dehydro-D-gluconate [extracellular space] ⇌ 2-Dehydro-D-gluconate [periplasm]

2. 4-hydroxybenzaldehyde transport via diffusion (extracellular to periplasm)
   4-Hydroxybenzaldehyde [extracellular space] ⇌ 4-Hydroxybenzaldehyde [periplasm]
   Genes: WP_037689524.1

3. 4-Hydroxybenzoate transport (extracellular)
   4-Hydroxybenzoate [extracellular space] ⇌ 4-Hydroxybenzoate [periplasm]
   Genes: WP_037689524.1

4. Adenosine transport via diffusion (extracellular to periplasm)
   Adenosine [extracellular space] ⇌ Adenosine [periplasm]

5. Arsenate transporter (extracellular to periplasm)
   Arsenate [extracellular space] ⇌ Arsenate [periplasm]
   Genes: WP_037689524.1

6. Benzaldehyde transport via diffusion (Extra-organism to periplasm)
   Benzaldehyde [periplasm] ⇌ Benzaldehyde [extracellular space]
   Genes: WP_037689524.1

7. CHOLS LPAREN ex RPAREN
   Choline sulfate [extracellular space] ⇌ Choline sulfate [periplasm]

8. Deoxyadenosine transport via diffusion (extracellular to periplasm)
   Deoxyadenosine [extracellular space] ⇌ Deoxyadenosine [periplasm]

9. Deoxycytidine transport via diffusion (extracellular to periplasm)
   Deoxycytidine [extracellular space] ⇌ Deoxycytidine [periplasm]

10. Fatty acid (dodecanoate) transport via facilitated irreversible diffusion (extracellular to periplasm)
   Dodecanoate (n-C12:0) [extracellular space] → Dodecanoate (n-C12:0) [periplasm]

11. Guanine transport via diffusion (extracellular to periplasm)
   Guanine [extracellular space] ⇌ Guanine [periplasm]
   Genes: WP_037689524.1

12. 4-hydroxyphenylacetate transport via diffusion (extracellular to periplasm)
   4-Hydroxyphenylacetate [extracellular space] ⇌ 4-Hydroxyphenylacetate [periplasm]
   Genes: WP_037692638.1

13. Inosine transport via diffusion (extracellular to periplasm)
   Inosine [extracellular space] ⇌ Inosine [periplasm]

14. L-cysteate transport via ABC system  (extracellular to periplasm)
   L-Cysteate [extracellular space] ⇌ L-Cysteate [periplasm]
   Genes: WP_037689524.1

15. Octadecenoate (n-C18:1) transport via facilitated irreversible diffusion (extracellular to periplasm)
   Octadecenoate (n-C18:1) [extracellular space] → Octadecenoate (n-C18:1) [periplasm]

16. Oxalate:Formate antiporter (extracellular to periplasm)
   Oxalate [extracellular space] ⇌ Oxalate [periplasm]
   Genes: WP_037689524.1

17. Protoheme transport irreversible out via diffusion (periplasm to extracellular)
   Protoheme [periplasm] → Protoheme [extracellular space]

18. Toluene  outer membrane porin transport
   Toluene [extracellular space] ⇌ Toluene [periplasm]
   Genes: WP_037689524.1

19. Tetradecanoate transport via facilitated irreversible diffusion (extracellular to periplasm)
   Tetradecanoate (n-C14:0) [extracellular space] → Tetradecanoate (n-C14:0) [periplasm]

20. Uridine transport via diffusion (extracellular to periplasm)
   Uridine [extracellular space] ⇌ Uridine [periplasm]

21. Vanillate transport via diffusion  extracellular to periplasm
   Vanillate [extracellular space] ⇌ Vanillate [periplasm]

Genes: WP_037689524.1, WP_037692638.1